One subsystem of EMBL GEMs Thermovirga lienii DSM 17291, a genome-scale metabolic model of Thermovirga lienii DSM 17291: 66 reactions and 15 genes.
The model file names no subsystems; reactions are grouped by the subsystem or pathway that their identifiers have in BiGG, VMH, KEGG or MetaCyc, so a group may be only a fragment of its pathway.

1. 1,2 diacylglycerol transport via flipping (periplasm to cytoplasm, n-C12:0)
   1,2-Diacyl-sn-glycerol (didodecanoyl, n-C12:0) [periplasm] -> 1,2-Diacyl-sn-glycerol (didodecanoyl, n-C12:0) [cytosol]

2. 1,2 diacylglycerol transport via flipping (periplasm to cytoplasm, n-C16:1)
   1,2-Diacyl-sn-glycerol (dihexadec-9-enoyl, n-C16:1) [periplasm] -> 1,2-Diacyl-sn-glycerol (dihexadec-9-enoyl, n-C16:1) [cytosol]

3. 1,2 diacylglycerol transport via flipping (periplasm to cytoplasm, n-C18:0)
   1,2-Diacyl-sn-glycerol (dioctadecanoyl, n-C18:0) [periplasm] -> 1,2-Diacyl-sn-glycerol (dioctadecanoyl, n-C18:0) [cytosol]

4. 1,3-propanediol transporter (facilitated diffusion, periplasm)
   1,3-Propanediol [periplasm] <-> 1,3-Propanediol [cytosol]

5. 2-Acyl-sn-glycero-3-phosphoglycerol (n-C14:0) transporter via facilitated diffusion (periplasm)
   2-Acyl-sn-glycero-3-phosphoglycerol (n-C14:0) [periplasm] -> 2-Acyl-sn-glycero-3-phosphoglycerol (n-C14:0) [cytosol]

6. 4 hydroxyphenylacetate transport in via proton symport periplasm
   H+ [periplasm] + 4-Hydroxyphenylacetate [periplasm] -> H+ [cytosol] + 4-Hydroxyphenylacetate [cytosol]
   Genes: WP_014163690.1

7. Acetoacetate transport via proton symport  (periplasm)
   Acetoacetate [periplasm] + H+ [periplasm] <-> Acetoacetate [cytosol] + H+ [cytosol]
   Genes: WP_014163737.1

8. Na+/Acetate symport (periplasm)
   Acetate [periplasm] + Sodium [periplasm] <-> Acetate [cytosol] + Sodium [cytosol]
   Genes: WP_014162448.1

9. L-alanine transport in via sodium symport (periplasm)
   L-Alanine [periplasm] + Sodium [periplasm] -> L-Alanine [cytosol] + Sodium [cytosol]
   Genes: WP_014162434.1

10. Arsenite transporter via sodium antiport (periplasm)
   Arsenite [cytosol] + Sodium [periplasm] -> Sodium [cytosol] + Arsenite [periplasm]
   Genes: WP_014163903.1

11. L-aspartate transport in via proton symport (periplasm)
   L-Aspartate [periplasm] + H+ [periplasm] -> L-Aspartate [cytosol] + H+ [cytosol]
   Genes: WP_014162651.1

12. Butyrate transport via proton symport, reversible (periplasm)
   Butyrate (n-C4:0) [periplasm] + H+ [periplasm] <-> Butyrate (n-C4:0) [cytosol] + H+ [cytosol]
   Genes: WP_014163737.1

13. L-Cysteinylglycine (Cys-Gly) transport via ABC system (periplasm)
   ATP [cytosol] + H2O [cytosol] + Cys-Gly [periplasm] -> ADP [cytosol] + Cys-Gly [cytosol] + H+ [cytosol] + Phosphate [cytosol]

14. CO2 transporter via diffusion (periplasm)
   CO2 [periplasm] <-> CO2 [cytosol]
   Genes: none (spontaneous)

15. Ethanol reversible transport via diffusion (periplasm)
   Ethanol [periplasm] <-> Ethanol [cytosol]
   Genes: none (spontaneous)

16. Iron (II) transport via ABC system (GTP) (periplasm)
   GTP [cytosol] + H2O [cytosol] + Fe2+ [periplasm] -> Fe2+ [cytosol] + GDP [cytosol] + H+ [cytosol] + Phosphate [cytosol]
   Genes: WP_014162932.1

17. Iron (III) transport via ABC system (GTP) (periplasm)
   GTP [cytosol] + H2O [cytosol] + Fe3+ [periplasm] -> Fe3+ [cytosol] + GDP [cytosol] + H+ [cytosol] + Phosphate [cytosol]
   Genes: WP_014162932.1

18. Enterochelin transport (secretion)
   Enterochelin [cytosol] + H+ [periplasm] -> H+ [cytosol] + Enterochelin [periplasm]

19. L-glutamate transport via proton symport, reversible (periplasm)
   L-Glutamate [periplasm] + H+ [periplasm] <-> L-Glutamate [cytosol] + H+ [cytosol]
   Genes: WP_014162651.1

20. Glycerol-3-phosphate : phosphate antiporter (periplasm)
   Phosphate [cytosol] + Glycerol 3-phosphate [periplasm] -> Glycerol 3-phosphate [cytosol] + Phosphate [periplasm]

21. Glycolate transport via sodium symport (periplasm)
   Glycolate [periplasm] + Sodium [periplasm] -> Glycolate [cytosol] + Sodium [cytosol]
   Genes: WP_014162448.1

22. Glycerol transport via channel (periplasm)
   Glycerol [cytosol] <-> Glycerol [periplasm]
   Genes: none (spontaneous)

23. Glycine transport in via sodium symport (periplasm)
   Glycine [periplasm] + Sodium [periplasm] -> Glycine [cytosol] + Sodium [cytosol]
   Genes: WP_014162434.1

24. H2O transport via diffusion (periplasm)
   H2O [periplasm] <-> H2O [cytosol]
   Genes: none (spontaneous)

25. Hexanoate transport via proton symport, reversible (periplasm)
   H+ [periplasm] + Hexanoate (n-C6:0) [periplasm] <-> H+ [cytosol] + Hexanoate (n-C6:0) [cytosol]
   Genes: WP_014163737.1

26. KDO(2)-lipid IV A transport via ABC system (periplasm)
   ATP [cytosol] + H2O [cytosol] + KDO(2)-lipid IV(A) [cytosol] -> ADP [cytosol] + H+ [cytosol] + Phosphate [cytosol] + KDO(2)-lipid IV(A) [periplasm]
   Genes: WP_014162710.1

27. L-lysine transport in via proton symport (periplasm)
   H+ [periplasm] + L-Lysine [periplasm] -> H+ [cytosol] + L-Lysine [cytosol]

28. Melibiose transport in via antiport (periplasm)
   Melibiose [cytosol] + H+ [periplasm] -> H+ [cytosol] + Melibiose [periplasm]

29. Methanol reversible transport via diffusion (periplasm)
   Methanol [periplasm] <-> Methanol [cytosol]
   Genes: none (spontaneous)

30. Nitrogen exchange, diffusion (periplasm)
   Nitrogen [periplasm] <-> Nitrogen [cytosol]

31. Phosphatidate transport via ABC system (n-C12:0, periplasm)
   ATP [cytosol] + H2O [cytosol] + 1,2-didodecanoyl-sn-glycerol 3-phosphate [cytosol] -> ADP [cytosol] + H+ [cytosol] + Phosphate [cytosol] + 1,2-didodecanoyl-sn-glycerol 3-phosphate [periplasm]
   Genes: WP_014162710.1

32. Phosphatidate transport via ABC system (n-C14:0, periplasm)
   ATP [cytosol] + H2O [cytosol] + 1,2-ditetradecanoyl-sn-glycerol 3-phosphate [cytosol] -> ADP [cytosol] + H+ [cytosol] + Phosphate [cytosol] + 1,2-ditetradecanoyl-sn-glycerol 3-phosphate [periplasm]
   Genes: WP_014162710.1

33. Phosphatidate transport via ABC system (n-C14:1, periplasm)
   ATP [cytosol] + H2O [cytosol] + 1,2-ditetradec-7-enoyl-sn-glycerol 3-phosphate [cytosol] -> ADP [cytosol] + H+ [cytosol] + Phosphate [cytosol] + 1,2-ditetradec-7-enoyl-sn-glycerol 3-phosphate [periplasm]
   Genes: WP_014162710.1

34. Phosphatidate transport via ABC system (n-C16:0, periplasm)
   ATP [cytosol] + H2O [cytosol] + 1,2-dihexadecanoyl-sn-glycerol 3-phosphate [cytosol] -> ADP [cytosol] + H+ [cytosol] + Phosphate [cytosol] + 1,2-dihexadecanoyl-sn-glycerol 3-phosphate [periplasm]
   Genes: WP_014162710.1

35. Phosphatidate transport via ABC system (n-C16:1, periplasm)
   ATP [cytosol] + H2O [cytosol] + 1,2-dihexadec-9-enoyl-sn-glycerol 3-phosphate [cytosol] -> ADP [cytosol] + H+ [cytosol] + Phosphate [cytosol] + 1,2-dihexadec-9-enoyl-sn-glycerol 3-phosphate [periplasm]
   Genes: WP_014162710.1

36. Phosphatidate transport via ABC system (n-C18:0, periplasm)
   ATP [cytosol] + H2O [cytosol] + 1,2-dioctadecanoyl-sn-glycerol 3-phosphate [cytosol] -> ADP [cytosol] + H+ [cytosol] + Phosphate [cytosol] + 1,2-dioctadecanoyl-sn-glycerol 3-phosphate [periplasm]
   Genes: WP_014162710.1

37. Phosphatidate transport via ABC system (n-C18:1, periplasm)
   ATP [cytosol] + H2O [cytosol] + 1,2-dioctadec-11-enoyl-sn-glycerol 3-phosphate [cytosol] -> ADP [cytosol] + H+ [cytosol] + Phosphate [cytosol] + 1,2-dioctadec-11-enoyl-sn-glycerol 3-phosphate [periplasm]
   Genes: WP_014162710.1

38. Phosphatidylethanolamine transport via ABC system (n-C12:0, periplasm)
   ATP [cytosol] + H2O [cytosol] + Phosphatidylethanolamine (didodecanoyl, n-C12:0) [cytosol] -> ADP [cytosol] + H+ [cytosol] + Phosphate [cytosol] + Phosphatidylethanolamine (didodecanoyl, n-C12:0) [periplasm]
   Genes: WP_014162710.1

39. Phosphatidylethanolamine transport via ABC system (n-C14:0, periplasm)
   ATP [cytosol] + H2O [cytosol] + Phosphatidylethanolamine (ditetradecanoyl, n-C14:0) [cytosol] -> ADP [cytosol] + H+ [cytosol] + Phosphate [cytosol] + Phosphatidylethanolamine (ditetradecanoyl, n-C14:0) [periplasm]
   Genes: WP_014162710.1

40. Phosphatidylethanolamine transport via ABC system (n-C14:1, periplasm)
   ATP [cytosol] + H2O [cytosol] + Phosphatidylethanolamine (ditetradec-7-enoyl, n-C14:1) [cytosol] -> ADP [cytosol] + H+ [cytosol] + Phosphate [cytosol] + Phosphatidylethanolamine (ditetradec-7-enoyl, n-C14:1) [periplasm]
   Genes: WP_014162710.1

41. Phosphatidylethanolamine transport via ABC system (n-C16:0, periplasm)
   ATP [cytosol] + H2O [cytosol] + Phosphatidylethanolamine (dihexadecanoyl, n-C16:0) [cytosol] -> ADP [cytosol] + H+ [cytosol] + Phosphate [cytosol] + Phosphatidylethanolamine (dihexadecanoyl, n-C16:0) [periplasm]
   Genes: WP_014162710.1

42. Phosphatidylethanolamine transport via ABC system (n-C16:1, periplasm)
   ATP [cytosol] + H2O [cytosol] + Phosphatidylethanolamine (dihexadec-9enoyl, n-C16:1) [cytosol] -> ADP [cytosol] + H+ [cytosol] + Phosphate [cytosol] + Phosphatidylethanolamine (dihexadec-9enoyl, n-C16:1) [periplasm]
   Genes: WP_014162710.1

43. Phosphatidylethanolamine transport via ABC system (n-C18:0, periplasm)
   ATP [cytosol] + H2O [cytosol] + Phosphatidylethanolamine (dioctadecanoyl, n-C18:0) [cytosol] -> ADP [cytosol] + H+ [cytosol] + Phosphate [cytosol] + Phosphatidylethanolamine (dioctadecanoyl, n-C18:0) [periplasm]
   Genes: WP_014162710.1

44. Phosphatidylethanolamine transport via ABC system (n-C18:1, periplasm)
   ATP [cytosol] + H2O [cytosol] + Phosphatidylethanolamine (dioctadec-11-enoyl, n-C18:1) [cytosol] -> ADP [cytosol] + H+ [cytosol] + Phosphate [cytosol] + Phosphatidylethanolamine (dioctadec-11-enoyl, n-C18:1) [periplasm]
   Genes: WP_014162710.1

45. Phosphatidylglycerol transport via ABC system (n-C12:0, periplasm)
   ATP [cytosol] + H2O [cytosol] + Phosphatidylglycerol (didodecanoyl, n-C12:0) [cytosol] -> ADP [cytosol] + H+ [cytosol] + Phosphate [cytosol] + Phosphatidylglycerol (didodecanoyl, n-C12:0) [periplasm]
   Genes: WP_014162710.1

46. Phosphatidylglycerol transport via ABC system (n-C14:0, periplasm)
   ATP [cytosol] + H2O [cytosol] + Phosphatidylglycerol (ditetradecanoyl, n-C14:0) [cytosol] -> ADP [cytosol] + H+ [cytosol] + Phosphate [cytosol] + Phosphatidylglycerol (ditetradecanoyl, n-C14:0) [periplasm]
   Genes: WP_014162710.1

47. Phosphatidylglycerol transport via ABC system (n-C14:1, periplasm)
   ATP [cytosol] + H2O [cytosol] + Phosphatidylglycerol (ditetradec-7-enoyl, n-C14:1) [cytosol] -> ADP [cytosol] + H+ [cytosol] + Phosphate [cytosol] + Phosphatidylglycerol (ditetradec-7-enoyl, n-C14:1) [periplasm]
   Genes: WP_014162710.1

48. Phosphatidylglycerol transport via ABC system (n-C16:0, periplasm)
   ATP [cytosol] + H2O [cytosol] + Phosphatidylglycerol (dihexadecanoyl, n-C16:0) [cytosol] -> ADP [cytosol] + H+ [cytosol] + Phosphate [cytosol] + Phosphatidylglycerol (dihexadecanoyl, n-C16:0) [periplasm]
   Genes: WP_014162710.1

49. Phosphatidylglycerol transport via ABC system (n-C16:1, periplasm)
   ATP [cytosol] + H2O [cytosol] + Phosphatidylglycerol (dihexadec-9-enoyl, n-C16:1) [cytosol] -> ADP [cytosol] + H+ [cytosol] + Phosphate [cytosol] + Phosphatidylglycerol (dihexadec-9-enoyl, n-C16:1) [periplasm]
   Genes: WP_014162710.1

50. Phosphatidylglycerol transport via ABC system (n-C18:0, periplasm)
   ATP [cytosol] + H2O [cytosol] + Phosphatidylglycerol (dioctadecanoyl, n-C18:0) [cytosol] -> ADP [cytosol] + H+ [cytosol] + Phosphate [cytosol] + Phosphatidylglycerol (dioctadecanoyl, n-C18:0) [periplasm]
   Genes: WP_014162710.1

51. Phosphatidylglycerol transport via ABC system (n-C18:1, periplasm)
   ATP [cytosol] + H2O [cytosol] + Phosphatidylglycerol (dioctadec-11-enoyl, n-C18:1) [cytosol] -> ADP [cytosol] + H+ [cytosol] + Phosphate [cytosol] + Phosphatidylglycerol (dioctadec-11-enoyl, n-C18:1) [periplasm]
   Genes: WP_014162710.1

52. Phosphatidylglycerophosphate transport via ABC system (n-C12:0, periplasm)
   ATP [cytosol] + H2O [cytosol] + Phosphatidylglycerophosphate (didodecanoyl, n-C12:0) [cytosol] -> ADP [cytosol] + H+ [cytosol] + Phosphate [cytosol] + Phosphatidylglycerophosphate (didodecanoyl, n-C12:0) [periplasm]
   Genes: WP_014162710.1

53. Phosphatidylglycerophosphate transport via ABC system (n-C14:0, periplasm)
   ATP [cytosol] + H2O [cytosol] + Phosphatidylglycerophosphate (ditetradecanoyl, n-C14:0) [cytosol] -> ADP [cytosol] + H+ [cytosol] + Phosphate [cytosol] + Phosphatidylglycerophosphate (ditetradecanoyl, n-C14:0) [periplasm]
   Genes: WP_014162710.1

54. Phosphatidylglycerophosphate transport via ABC system (n-C16:0, periplasm)
   ATP [cytosol] + H2O [cytosol] + Phosphatidylglycerophosphate (dihexadecanoyl, n-C16:0) [cytosol] -> ADP [cytosol] + H+ [cytosol] + Phosphate [cytosol] + Phosphatidylglycerophosphate (dihexadecanoyl, n-C16:0) [periplasm]
   Genes: WP_014162710.1

55. Phosphatidylglycerophosphate transport via ABC system (n-C16:1, periplasm)
   ATP [cytosol] + H2O [cytosol] + Phosphatidylglycerophosphate (dihexadec-9-enoyl, n-C16:1) [cytosol] -> ADP [cytosol] + H+ [cytosol] + Phosphate [cytosol] + Phosphatidylglycerophosphate (dihexadec-9-enoyl, n-C16:1) [periplasm]
   Genes: WP_014162710.1

56. Phosphatidylglycerophosphate transport via ABC system (n-C18:0, periplasm)
   ATP [cytosol] + H2O [cytosol] + Phosphatidylglycerophosphate (dioctadecanoyl, n-C18:0) [cytosol] -> ADP [cytosol] + H+ [cytosol] + Phosphate [cytosol] + Phosphatidylglycerophosphate (dioctadecanoyl, n-C18:0) [periplasm]
   Genes: WP_014162710.1

57. Phosphatidylglycerophosphate transport via ABC system (n-C18:1, periplasm)
   ATP [cytosol] + H2O [cytosol] + Phosphatidylglycerophosphate (dioctadec-11-enoyl, n-C18:1) [cytosol] -> ADP [cytosol] + H+ [cytosol] + Phosphate [cytosol] + Phosphatidylglycerophosphate (dioctadec-11-enoyl, n-C18:1) [periplasm]
   Genes: WP_014162710.1

58. Phosphate transport in via three Na+ symporter (periplasm)
   3 Sodium [periplasm] + Phosphate [periplasm] -> 3 Sodium [cytosol] + Phosphate [cytosol]
   Genes: WP_052299887.1

59. Inorganic diphosphatase (one proton translocation) (periplasm), EC 3.6.1.1
   H2O [cytosol] + Diphosphate [cytosol] -> 2 Phosphate [cytosol] + H+ [periplasm]
   Genes: WP_014162759.1

60. Na+/Propionate symporter (periplasm)
   Sodium [periplasm] + Propionate (n-C3:0) [periplasm] -> Sodium [cytosol] + Propionate (n-C3:0) [cytosol]

61. Arsenate reversible transport via symport (periplasm)
   H+ [periplasm] + Arsenate [periplasm] <-> Arsenate [cytosol] + H+ [cytosol]

62. Arsenate transporter via sodium antiport (periplasm)
   Arsenate [cytosol] + Sodium [periplasm] -> Sodium [cytosol] + Arsenate [periplasm]
   Genes: WP_014163903.1

63. L-cysteine uptake via ABC system (periplasm), EC 3.6.3.21
   ATP [cytosol] + H2O [cytosol] + L-Cysteine [periplasm] -> ADP [cytosol] + L-Cysteine [cytosol] + H+ [cytosol] + Phosphate [cytosol]

64. L-cysteine export via facilitated transport
   L-Cysteine [cytosol] -> L-Cysteine [periplasm]
   Genes: WP_014162417.1 or WP_052299891.1 or WP_052299892.1

65. Indole transport via proton symport, irreversible (periplasm)
   H+ [cytosol] + Indole [cytosol] -> H+ [periplasm] + Indole [periplasm]
   Genes: WP_014163767.1 or (WP_014162959.1 and WP_014163767.1)

66. Indole transport via proton symport, reversible (periplasm)
   H+ [periplasm] + Indole [periplasm] <-> H+ [cytosol] + Indole [cytosol]

Subsystem: Transport, Inner Membrane